Organism: Metabacillus mangrovi. Proteins placed by automatic annotation (unreviewed entries).

Sub-pathway: spermidine from putrescine
Step 1 of 1: spermidine synthase (EC 2.5.1.16). Genes: speE (GKZ89_11645, A0A7X2S5M3)
  S-adenosyl 3-(methylsulfanyl)propylamine + putrescine = S-methyl-5'-thioadenosine + spermidine + H(+) [RHEA:12721]

Pathway: spermidine biosynthesis (amine and polyamine biosynthesis) in Metabacillus mangrovi.
